Heparin biosynthesis in Eulacestoma nigropectus

Class: Glycan metabolism. Proteins placed by automatic annotation (unreviewed entries).

Member: heparosan-N-sulfate-glucuronate 5-epimerase (EC 5.1.3.17). Genes: Glce (EULNIG_R10217, A0A7K8CPM6)
  [heparosan-N-sulfate](n) = [heparan-N-sulfate](n) [RHEA:20197]
Member: [heparan sulfate]-glucosamine N-sulfotransferase (EC 2.8.2.8). Genes: Ndst1 (EULNIG_R10820, A0A7K8D9L5)
  alpha-D-glucosaminyl-[heparan sulfate](n) + 3'-phosphoadenylyl sulfate = N-sulfo-alpha-D-glucosaminyl-[heparan sulfate](n) + adenosine 3',5'-bisphosphate + 2 H(+) [RHEA:21980]
Other members. Genes: Ndst2 (EULNIG_R02005, A0A7K8CKA7), Ndst4 (EULNIG_R02188, A0A7K8CZW6), Ndst3 (EULNIG_R07332, A0A7K8D206)
